Organism: Actinobacillus suis ATCC 33415, genome GCF_000739435.1 (Gammaproteobacteria); 2 of 6 orthologous groups of one pathway present.

- GdhA, Glutamate dehydrogenase (COG0334; EC 1.4.1.2;EC 1.4.1.4): ASU1_RS02570 (WP_014991281.1, 446 aa)
  L-glutamate + NAD(+) + H2O = 2-oxoglutarate + NH4(+) + NADH + H(+); L-glutamate + NADP(+) + H2O = 2-oxoglutarate + NH4(+) + NADPH + H(+)
- GlnA, Glutamine synthetase (COG0174; EC 6.3.1.2): ASU1_RS07675 (WP_014992187.1, 471 aa)
  L-glutamate + NH4(+) + ATP = L-glutamine + ADP + phosphate + H(+)
Not found in this genome: GltB1 (COG0067), GltB2 (COG0069), GltB3 (COG0070), GltD (COG0493)

Pathway or system: Glutamine biosynthesis.
